Organism: Aegilops tauschii
Source: MapMan bin assignment (PLAZA 5.0)

Genes assigned to this bin (2):
- AET2Gv21135000
- AET6Gv20373500

MapMan bin: Protein homeostasis > ubiquitin-proteasome system > ubiquitin-fold protein conjugation > ubiquitin conjugation (ubiquitylation) > ubiquitin-ligase E3 activities > RING-domain E3 ligase activities > RING-H2-class ligase activities > ubiquitin protein ligase (BRIZ)
Identifier: 19.2.2.1.4.3.3.4
Parent bin: Protein homeostasis > ubiquitin-proteasome system > ubiquitin-fold protein conjugation > ubiquitin conjugation (ubiquitylation) > ubiquitin-ligase E3 activities > RING-domain E3 ligase activities > RING-H2-class ligase activities
